One subsystem of AGORA2 Bacteroides eggerthii DSM 20697, a genome-scale metabolic model of Bacteroides eggerthii DSM 20697, version 2.01: 15 reactions and 1 gene.

1. B-galactosidase (Lactulose)
   H2O + Lactulose -> D-Fructose + D-Galactose  (cytosol)
   Genes: 483216.6.579_12.peg

2. N-sulfoglucosamine sulfohydrolase, heparin degradation, periplasmatic
   Glucosamine 2,6-sulfate + 2 H2O -> D-Glucosamine + H+ + 2 sulfate  (periplasm)

3. Iduronidase, heparin degradation, periplasmatic
   H2O + Heparan sulfate degradation product 1 -> Heparan sulfate degradation product 3 + L-iduronate  (periplasm)

4. N-acetylglucosamine-6-sulfatase, heparin degradation, periplasmatic
   2 H2O + Heparan sulfate degradation product 3 -> 2 H+ + Heparan sulfate degradation product 4 + 2 sulfate  (periplasm)

5. N-acetylglucosamine-3-sulfatase, heparin degradation, periplasmatic
   H2O + Heparan sulfate degradation product 4 -> H+ + Heparan sulfate degradation product 5 + sulfate  (periplasm)

6. N-sulfoglucosamine sulfohydrolase, heparin degradation, periplasmatic
   2 H2O + Heparan sulfate degradation product 5 -> 2 H+ + Heparan sulfate degradation product 6 + 2 sulfate  (periplasm)

7. Alpha-N-acetylglucosaminidase, heparin degradation, periplasmatic
   2 H2O + 2 H+ + Heparan sulfate degradation product 6 -> 2 D-Glucosamine + D-glucuronate  (periplasm)

8. Iduronidase, heparin degradation, periplasmatic
   H2O + Heparan sulfate degradation product 14 -> Heparan sulfate degradation product 15 + L-iduronate  (periplasm)

9. Extracellular beta-galactosidase, heparin degradation, periplasmatic
   2 H2O + Heparan sulfate degradation product 15 -> 2 D-Galactose + Undegradable product Heparan sulfate  (periplasm)

10. Iduronate 2-sulfatase, heparin degradation, periplasmatic
   2 H2O + Heparan sulfate degradation product 2 -> 4 H+ + Heparan sulfate degradation product 7 + 2 sulfate  (periplasm)

11. Iduronidase, heparin degradation, periplasmatic
   H2O + Heparan sulfate degradation product 7 -> Heparan sulfate degradation product 8 + L-iduronate  (periplasm)

12. N-acetylglucosamine-6-sulfatase, heparin degradation, periplasmatic
   H2O + Heparan sulfate degradation product 8 -> H+ + Heparan sulfate degradation product 9 + sulfate  (periplasm)

13. N-acetylglucosamine-3-sulfatase, heparin degradation, periplasmatic
   H2O + Heparan sulfate degradation product 9 -> H+ + Heparan sulfate degradation product 10 + sulfate  (periplasm)

14. N-sulfoglucosamine sulfohydrolase, heparin degradation, periplasmatic
   H2O + Heparan sulfate degradation product 10 -> H+ + Heparan sulfate degradation product 11 + sulfate  (periplasm)

15. Alpha-N-acetylglucosaminidase, heparin degradation, periplasmatic
   H2O + H+ + Heparan sulfate degradation product 11 -> D-Glucosamine + Heparan sulfate degradation product 12  (periplasm)

Subsystem: Heparan sulfate degradation